Carbohydrate-active enzymes of one genome, by CAZy family (locus or protein name [GenBank protein]).
Glycoside Hydrolases (GH) in 18 proteins; GlycosylTransferases (GT) in 26 proteins; Carbohydrate Esterases (CE) in 1 proteins; Carbohydrate-Binding Modules (CBM) in 1 proteins

GH3
  U0020_12625 (NagZ) [WQE44421.1]
GH10
  U0020_05740 [WQE46343.1]
  U0020_11815 [WQE44265.1]
GH15
  U0020_13935 [WQE44675.1]
GH23
  U0020_08200 [WQE46818.1]
  U0020_02720 [WQE45775.1]
  U0020_06485 [WQE46490.1]
  U0020_07820 [WQE46745.1]
  U0020_10380 [WQE44005.1]
  U0020_09665 [WQE43870.1]
GH24
  U0020_14325 (fragment) [WQE44751.1]
  U0020_10910 [WQE44102.1]
GH65
  U0020_07545 [WQE46690.1]
GH102
  U0020_16225 [WQE45102.1]
GH103
  U0020_03545 [WQE45933.1]
GH109
  U0020_13375 [WQE44568.1]
GH176
  U0020_11725 [WQE44248.1]
GHnc
  U0020_03240 [WQE45874.1]
GT2
  U0020_05570 [WQE46311.1]
  U0020_05755 [WQE46346.1]
  U0020_05565 [WQE46310.1]
  U0020_08225 [WQE46823.1]
  U0020_11495 (fragment) [WQE44204.1]
  U0020_13745 [WQE44640.1]
GT4
  U0020_03350 [WQE45894.1]
  U0020_13765 [WQE46949.1]
  U0020_13825 [WQE44655.1]
  U0020_11720 [WQE44247.1]
  U0020_13950 [WQE44678.1]
  U0020_13815 [WQE44653.1]
  U0020_09530 [WQE43844.1]
GT9
  U0020_16880 [WQE45228.1]
  U0020_13190 [WQE44531.1]
GT19
  U0020_09290 (LpxB) [WQE43801.1]
GT20
  U0020_13930 [WQE44674.1]
GT26
  U0020_11760 [WQE44255.1]
GT28
  U0020_03085 (MurG) [WQE45843.1]
GT30
  U0020_03440 [WQE45912.1]
GT51
  U0020_08185 [WQE46815.1]
  U0020_15495 [WQE44971.1]
  U0020_13580 (MtgA) [WQE44609.1]
GT107+GT107
  U0020_02915 [WQE45813.1]
GT119
  U0020_03080 (FtsW) [WQE45842.1]
  U0020_08970 (RodA) [WQE43741.1]
CE11
  U0020_11670 (LpxC) [WQE44237.1]
CBM50+CBM50
  U0020_09775 [WQE43892.1]

Name of this entry: Brevundimonas diminuta HAMBI_0018.